# Carbohydrate metabolism > plastidial glycolysis > enolase

Organism: Tripterygium wilfordii
Source: MapMan bin assignment (PLAZA 5.0)

Genes assigned to this bin (1):
- TWI81G0795

Identifier: 3.12.7
Parent bin: Carbohydrate metabolism > plastidial glycolysis
